Biotin metabolism - Marinobacter nanhaiticus
KEGG pathway mnk00780
Organism: Marinobacter nanhaiticus (Prokaryotes > Bacteria > other Gammaproteobacteria > Marinobacter)
Projected from a reference pathway through KEGG orthologs, so not all of it need apply to this organism.
Only part of this genome's gene assignments is listed here.
Class: Metabolism > Metabolism of cofactors and vitamins

Pimeloyl-ACP biosynthesis, BioC-BioH pathway, malonyl-ACP => pimeloyl-ACP (module M00572, complete in this genome):
1. Malonyl-[acyl-carrier protein] => Malonyl-[acp] methyl ester. S-Adenosyl-L-methionine + Malonyl-[acyl-carrier protein] <=> S-Adenosyl-L-homocysteine + Malonyl-[acp] methyl ester (R09543, EC 2.1.1.197). Catalysed by malonyl-CoA O-methyltransferase: bioC (RE428_17100).
2. Malonyl-[acp] methyl ester => 3-Ketoglutaryl-[acp] methyl ester. Malonyl-[acp] methyl ester + Malonyl-[acyl-carrier protein] <=> 3-Ketoglutaryl-[acp] methyl ester + CO2 + Acyl-carrier protein (R10115, EC 2.3.1.179, 2.3.1.41). Catalysed by 3-oxoacyl-[acyl-carrier-protein] synthase I: fabB_1 (RE428_36220), fabB_2 (RE428_37740); 3-oxoacyl-[acyl-carrier-protein] synthase II: fabF (RE428_20020).
3. 3-Ketoglutaryl-[acp] methyl ester => 3-Hydroxyglutaryl-[acp] methyl ester. 3-Ketoglutaryl-[acp] methyl ester + NADPH + H+ <=> 3-Hydroxyglutaryl-[acp] methyl ester + NADP+ (R10116, EC 1.1.1.100). Catalysed by 3-oxoacyl-[acyl-carrier protein] reductase: RE428_30380.
4. 3-Hydroxyglutaryl-[acp] methyl ester => Enoylglutaryl-[acp] methyl ester. 3-Hydroxyglutaryl-[acp] methyl ester <=> Enoylglutaryl-[acp] methyl ester + H2O (R10117, EC 4.2.1.59). Catalysed by 3-hydroxyacyl-[acyl-carrier-protein] dehydratase: fabZ (RE428_18320).
5. Enoylglutaryl-[acp] methyl ester => Glutaryl-[acp] methyl ester. Enoylglutaryl-[acp] methyl ester + NADPH + H+ <=> Glutaryl-[acp] methyl ester + NADP+ (R10118, EC 1.3.1.10). Catalysed by enoyl-[acyl-carrier protein] reductase I: fabI (RE428_26070).
6. Glutaryl-[acp] methyl ester => 3-Ketopimeloyl-[acp] methyl ester. Glutaryl-[acp] methyl ester + Malonyl-[acyl-carrier protein] <=> 3-Ketopimeloyl-[acp] methyl ester + CO2 + Acyl-carrier protein (R10119, EC 2.3.1.179, 2.3.1.41). Catalysed by 3-oxoacyl-[acyl-carrier-protein] synthase I: fabB_1, fabB_2; 3-oxoacyl-[acyl-carrier-protein] synthase II: fabF.
7. 3-Ketopimeloyl-[acp] methyl ester => 3-Hydroxypimeloyl-[acp] methyl ester. 3-Ketopimeloyl-[acp] methyl ester + NADPH + H+ <=> 3-Hydroxypimeloyl-[acp] methyl ester + NADP+ (R10120, EC 1.1.1.100). Catalysed by 3-oxoacyl-[acyl-carrier protein] reductase: RE428_30380.
8. 3-Hydroxypimeloyl-[acp] methyl ester => Enoylpimeloyl-[acp] methyl ester. 3-Hydroxypimeloyl-[acp] methyl ester <=> Enoylpimeloyl-[acp] methyl ester + H2O (R10121, EC 4.2.1.59). Catalysed by 3-hydroxyacyl-[acyl-carrier-protein] dehydratase: fabZ.
9. Enoylpimeloyl-[acp] methyl ester => Pimeloyl-[acyl-carrier protein] methyl ester. Enoylpimeloyl-[acp] methyl ester + NADPH + H+ <=> Pimeloyl-[acyl-carrier protein] methyl ester + NADP+ (R10122, EC 1.3.1.10). Catalysed by enoyl-[acyl-carrier protein] reductase I: fabI.
10. Pimeloyl-[acyl-carrier protein] methyl ester => Pimeloyl-[acyl-carrier protein]. Reaction R09725.

Biotin biosynthesis, pimeloyl-ACP/CoA => biotin (module M00123, complete in this genome):
1. Pimeloyl-[acyl-carrier protein] => 8-Amino-7-oxononanoate. Pimeloyl-[acyl-carrier protein] + L-Alanine <=> 8-Amino-7-oxononanoate + Acyl-carrier protein + CO2 (R10124, EC 2.3.1.47). Catalysed by 8-amino-7-oxononanoate synthase: bioF (RE428_17080).
2. New starting compound: Pimeloyl-CoA => 8-Amino-7-oxononanoate. Pimeloyl-CoA + L-Alanine <=> 8-Amino-7-oxononanoate + CoA + CO2 (R03210, EC 2.3.1.47). Catalysed by 8-amino-7-oxononanoate synthase: bioF.
3. 8-Amino-7-oxononanoate => 7,8-Diaminononanoate. Reaction R03231.
4. 7,8-Diaminononanoate => Dethiobiotin. ATP + 7,8-Diaminononanoate + CO2 <=> ADP + Orthophosphate + Dethiobiotin (R03182, EC 6.3.3.3). Catalysed by dethiobiotin synthetase: bioD (RE428_17110).
5. Dethiobiotin => Biotin. Dethiobiotin + Sulfur donor + 2 S-Adenosyl-L-methionine + 2 e- + 2 H+ <=> Biotin + 2 L-Methionine + 2 5'-Deoxyadenosine (R01078, EC 2.8.1.6). Catalysed by biotin synthase: bioB (RE428_17070).

Further reactions:
  8-Amino-7-(carboxyamino)nonanoate => Dethiobiotin. 8-Amino-7-(carboxyamino)nonanoate + ATP <=> Dethiobiotin + ADP + Orthophosphate (R12934, EC 6.3.3.3). Catalysed by dethiobiotin synthetase: bioD.
  Biotin => Biotinyl-5'-AMP. ATP + Biotin <=> Diphosphate + Biotinyl-5'-AMP (R01074, EC 6.3.4.15). Catalysed by BirA family transcriptional regulator, biotin operon repressor / biotin---[acetyl-CoA-carboxylase] ligase: birA (RE428_08530).
  Biotinyl-5'-AMP => Holo-[carboxylase]. Biotinyl-5'-AMP + Apo-[carboxylase] <=> AMP + Holo-[carboxylase] (R05145, EC 6.3.4.15). Catalysed by BirA family transcriptional regulator, biotin operon repressor / biotin---[acetyl-CoA-carboxylase] ligase: birA.

Modules complete in this genome:
  Biotin biosynthesis, pimeloyl-ACP/CoA => biotin (M00123)
  Pimeloyl-ACP biosynthesis, BioC-BioH pathway, malonyl-ACP => pimeloyl-ACP (M00572)
